Organism: Mixta tenebrionis. Proteins placed by automatic annotation (unreviewed entries).

Member: aldose 1-epimerase (EC 5.1.3.3). Genes: galM (FKM52_20995, A0A506UXF4)
  alpha-D-glucose = beta-D-glucose [RHEA:10264]

Pathway: hexose metabolism (carbohydrate metabolism) in Mixta tenebrionis.
